Organism: Choanephora cucurbitarum. Proteins placed by automatic annotation (unreviewed entries).

Other members. Genes: abnB (A0J61_10290, A0A1C7MXV2)

Pathway: L-arabinan degradation (glycan metabolism) in Choanephora cucurbitarum.
